Organism: Methanopyrus kandleri AV19, genome GCF_000007185.1 (Euryarchaeota); 4 of 7 orthologous groups of one pathway present.

- NrdD, Anaerobic ribonucleoside-triphosphate reductase (COG1328; EC 1.1.98.6): MK_RS04760 (WP_011019269.1, 591 aa)
- Dcd, dCTP deaminase (COG0717; EC 3.5.4.13): MK_RS01525 (WP_011018663.1, 193 aa), MK_RS08365 (WP_011019934.1, 154 aa)
- ThyA, Thymidylate synthase (COG0207; EC 2.1.1.45): MK_RS07330 (WP_011019738.1, 209 aa)
- Tmk, Thymidylate kinase (COG0125; EC 2.7.4.9): MK_RS00555 (WP_011018473.1, 194 aa)
Not found in this genome: Dut (COG0756), Dut2 (COG4508), ThyX (COG1351)

Pathway or system: Thymidylate biosynthesis.
